Tricarboxylic acid cycle in Vagococcus humatus

Class: Carbohydrate metabolism. Proteins placed by automatic annotation (unreviewed entries).

Sub-pathway: (S)-malate from fumarate
Step 1 of 1: fumarate hydratase (EC 4.2.1.2). Genes: fumC (C7P63_09870, A0A3R9YIK0)
  (S)-malate = fumarate + H2O [RHEA:12460]
